A KEGG organism pathway
Organism: Loigolactobacillus backii (Prokaryotes > Bacteria > Bacilli > Loigolactobacillus)
Projected from a reference pathway through KEGG orthologs, so not all of it need apply to this organism.

Reaction sequence 1
1. 5-Phospho-alpha-D-ribose 1-diphosphate + L-Glutamine => 5-Phosphoribosylamine. 5-Phosphoribosylamine + Diphosphate + L-Glutamate <=> L-Glutamine + 5-Phospho-alpha-D-ribose 1-diphosphate + H2O (R01072, EC 2.4.2.14). Catalysed by amidophosphoribosyltransferase: AYR52_10735.
2. 5-Phosphoribosylamine => 5'-Phosphoribosylglycinamide. ATP + 5-Phosphoribosylamine + Glycine <=> ADP + Orthophosphate + 5'-Phosphoribosylglycinamide (R04144, EC 6.3.4.13). Catalysed by phosphoribosylamine---glycine ligase: AYR52_10755.
3. 5'-Phosphoribosylglycinamide => 5'-Phosphoribosyl-N-formylglycinamide. 10-Formyltetrahydrofolate + 5'-Phosphoribosylglycinamide <=> Tetrahydrofolate + 5'-Phosphoribosyl-N-formylglycinamide (R04325, EC 2.1.2.2). Catalysed by phosphoribosylglycinamide formyltransferase 1: AYR52_10745.
4. 5'-Phosphoribosyl-N-formylglycinamide => 2-(Formamido)-N1-(5'-phosphoribosyl)acetamidine. ATP + 5'-Phosphoribosyl-N-formylglycinamide + L-Glutamine + H2O <=> ADP + Orthophosphate + 2-(Formamido)-N1-(5'-phosphoribosyl)acetamidine + L-Glutamate (R04463, EC 6.3.5.3). Catalysed by phosphoribosylformylglycinamidine synthase subunit PurS: AYR52_10720; phosphoribosylformylglycinamidine synthase subunit PurQ / glutaminase: AYR52_10725.
5. 2-(Formamido)-N1-(5'-phosphoribosyl)acetamidine => Aminoimidazole ribotide. ATP + 2-(Formamido)-N1-(5'-phosphoribosyl)acetamidine <=> ADP + Orthophosphate + Aminoimidazole ribotide (R04208, EC 6.3.3.1). Catalysed by phosphoribosylformylglycinamidine cyclo-ligase: AYR52_10740.
6. Aminoimidazole ribotide => 5-Carboxyamino-1-(5-phospho-D-ribosyl)imidazole. ATP + Aminoimidazole ribotide + HCO3- <=> ADP + Orthophosphate + 5-Carboxyamino-1-(5-phospho-D-ribosyl)imidazole (R07404, EC 6.3.4.18). Catalysed by 5-(carboxyamino)imidazole ribonucleotide synthase: AYR52_07545, AYR52_10710.
7. 5-Carboxyamino-1-(5-phospho-D-ribosyl)imidazole <=> 1-(5-Phospho-D-ribosyl)-5-amino-4-imidazolecarboxylate (R07405, EC 5.4.99.18). Catalysed by 5-(carboxyamino)imidazole ribonucleotide mutase: AYR52_10705.
8. 1-(5-Phospho-D-ribosyl)-5-amino-4-imidazolecarboxylate <=> 1-(5'-Phosphoribosyl)-5-amino-4-(N-succinocarboxamide)-imidazole. ATP + 1-(5-Phospho-D-ribosyl)-5-amino-4-imidazolecarboxylate + L-Aspartate <=> ADP + Orthophosphate + 1-(5'-Phosphoribosyl)-5-amino-4-(N-succinocarboxamide)-imidazole (R04591, EC 6.3.2.6). Catalysed by phosphoribosylaminoimidazole-succinocarboxamide synthase: AYR52_10715.
9. 1-(5'-Phosphoribosyl)-5-amino-4-(N-succinocarboxamide)-imidazole <=> 1-(5'-Phosphoribosyl)-5-amino-4-imidazolecarboxamide. 1-(5'-Phosphoribosyl)-5-amino-4-(N-succinocarboxamide)-imidazole <=> Fumarate + 1-(5'-Phosphoribosyl)-5-amino-4-imidazolecarboxamide (R04559, EC 4.3.2.2). Catalysed by adenylosuccinate lyase: AYR52_07540.
10. 1-(5'-Phosphoribosyl)-5-amino-4-imidazolecarboxamide => 1-(5'-Phosphoribosyl)-5-formamido-4-imidazolecarboxamide. 10-Formyltetrahydrofolate + 1-(5'-Phosphoribosyl)-5-amino-4-imidazolecarboxamide <=> Tetrahydrofolate + 1-(5'-Phosphoribosyl)-5-formamido-4-imidazolecarboxamide (R04560, EC 2.1.2.3). Catalysed by phosphoribosylaminoimidazolecarboxamide formyltransferase / IMP cyclohydrolase: purH (AYR52_10750).
11. 1-(5'-Phosphoribosyl)-5-formamido-4-imidazolecarboxamide <=> IMP. IMP + H2O <=> 1-(5'-Phosphoribosyl)-5-formamido-4-imidazolecarboxamide (R01127, EC 3.5.4.10). Catalysed by phosphoribosylaminoimidazolecarboxamide formyltransferase / IMP cyclohydrolase: purH.

Reaction sequence 2 (genes listed for only part of it)
1. IMP => Xanthosine 5'-phosphate. IMP + NAD+ + H2O <=> Xanthosine 5'-phosphate + NADH + H+ (R01130, EC 1.1.1.205). Catalysed by IMP dehydrogenase: AYR52_10980.
2. Xanthosine 5'-phosphate => GMP. ATP + Xanthosine 5'-phosphate + Ammonia <=> AMP + Diphosphate + GMP (R01230, EC 6.3.5.2). Catalysed by GMP synthase (glutamine-hydrolysing): AYR52_08150. Alternatively: ATP + Xanthosine 5'-phosphate + L-Glutamine + H2O <=> AMP + Diphosphate + GMP + L-Glutamate (R01231, EC 6.3.5.2). Catalysed by GMP synthase (glutamine-hydrolysing): AYR52_08150.
3. GMP <=> GDP. ATP + GMP <=> ADP + GDP (R00332, EC 2.7.4.8). Catalysed by guanylate kinase: AYR52_01080, AYR52_03375.
4. GDP <=> GTP. Reaction R00330. No gene is listed for this step.

Reaction sequence 3 (genes listed for only part of it)
1. IMP => N6-(1,2-Dicarboxyethyl)-AMP. GTP + IMP + L-Aspartate <=> GDP + Orthophosphate + N6-(1,2-Dicarboxyethyl)-AMP (R01135, EC 6.3.4.4). Catalysed by adenylosuccinate synthase: AYR52_10230.
2. N6-(1,2-Dicarboxyethyl)-AMP => AMP. N6-(1,2-Dicarboxyethyl)-AMP <=> Fumarate + AMP (R01083, EC 4.3.2.2). Catalysed by adenylosuccinate lyase: AYR52_07540.
3. AMP <=> ADP. ATP + AMP <=> 2 ADP (R00127, EC 2.7.4.3). Catalysed by adenylate kinase: AYR52_07625.
4. ADP <=> ATP. Reaction R00331. No gene is listed for this step.

Further reactions
D-Ribose 5-phosphate => 5-Phospho-alpha-D-ribose 1-diphosphate. ATP + D-Ribose 5-phosphate <=> AMP + 5-Phospho-alpha-D-ribose 1-diphosphate (R01049, EC 2.7.6.1). Catalysed by ribose-phosphate pyrophosphokinase: AYR52_10460, AYR52_08365.
1-(5'-Phosphoribosyl)-5-amino-4-imidazolecarboxamide <=> 5-Amino-4-imidazolecarboxyamide. 1-(5'-Phosphoribosyl)-5-amino-4-imidazolecarboxamide + Diphosphate <=> 5-Amino-4-imidazolecarboxyamide + 5-Phospho-alpha-D-ribose 1-diphosphate (R04378, EC 2.4.2.7). Catalysed by adenine phosphoribosyltransferase: AYR52_05060.
Hypoxanthine => IMP. IMP + Diphosphate <=> Hypoxanthine + 5-Phospho-alpha-D-ribose 1-diphosphate (R01132, EC 2.4.2.8). Catalysed by hypoxanthine phosphoribosyltransferase: AYR52_01200.
dAMP <=> dADP. ATP + dAMP <=> ADP + dADP (R01547, EC 2.7.4.3). Catalysed by adenylate kinase: AYR52_07625.
AMP <=> Adenine. AMP + Diphosphate <=> Adenine + 5-Phospho-alpha-D-ribose 1-diphosphate (R00190, EC 2.4.2.7). Catalysed by adenine phosphoribosyltransferase: AYR52_05060.
Xanthine => Xanthosine 5'-phosphate. Xanthosine 5'-phosphate + Diphosphate <=> Xanthine + 5-Phospho-alpha-D-ribose 1-diphosphate (R02142, EC 2.4.2.22, 2.4.2.8). Catalysed by hypoxanthine phosphoribosyltransferase: AYR52_01200; xanthine phosphoribosyltransferase: AYR52_07550.
ADP => dADP. dADP + Thioredoxin disulfide + H2O <=> Thioredoxin + ADP (R02017, EC 1.17.4.1). Catalysed by ribonucleoside-diphosphate reductase alpha chain: AYR52_01755; ribonucleoside-diphosphate reductase beta chain: AYR52_01750.
ATP => dATP. ATP + Formate <=> dATP + CO2 + H2O (R11634, EC 1.1.98.6). Catalysed by ribonucleoside-triphosphate reductase (formate): AYR52_10055.
GMP => IMP. IMP + Ammonia + NADP+ <=> GMP + NADPH + H+ (R01134, EC 1.7.1.7). Catalysed by GMP reductase: AYR52_07150.
Guanine => GMP. GMP + Diphosphate <=> Guanine + 5-Phospho-alpha-D-ribose 1-diphosphate (R01229, EC 2.4.2.22, 2.4.2.8). Catalysed by hypoxanthine phosphoribosyltransferase: AYR52_01200; xanthine phosphoribosyltransferase: AYR52_07550.
GDP => dGDP. dGDP + Thioredoxin disulfide + H2O <=> GDP + Thioredoxin (R02019, EC 1.17.4.1). Catalysed by ribonucleoside-diphosphate reductase alpha chain: AYR52_01755; ribonucleoside-diphosphate reductase beta chain: AYR52_01750.
dGTP => dGMP. dGTP + H2O <=> dGMP + Diphosphate (R01855, EC 3.6.1.-). Catalysed by XTP/dITP diphosphohydrolase: AYR52_02380.
dGMP <=> dGDP. ATP + dGMP <=> ADP + dGDP (R02090, EC 2.7.4.8). Catalysed by guanylate kinase: AYR52_01080, AYR52_03375.
N6-Succino-2-amino-2'-deoxyadenylate => dZMP. N6-Succino-2-amino-2'-deoxyadenylate <=> dZMP + Fumarate (R12851, EC 4.3.2.2). Catalysed by adenylosuccinate lyase: AYR52_07540.
dZMP => dZDP. dZMP + ATP <=> dZDP + ADP (R12852, EC 2.7.4.8). Catalysed by guanylate kinase: AYR52_01080, AYR52_03375.
GTP => Guanosine 3'-diphosphate 5'-triphosphate. ATP + GTP <=> AMP + Guanosine 3'-diphosphate 5'-triphosphate (R00429, EC 2.7.6.5). Catalysed by GTP diphosphokinase / guanosine-3',5'-bis(diphosphate) 3'-diphosphatase: AYR52_04750; GTP pyrophosphokinase: AYR52_07195.
Guanosine 3'-diphosphate 5'-triphosphate <=> Guanosine 3',5'-bis(diphosphate). Guanosine 3'-diphosphate 5'-triphosphate + H2O <=> Guanosine 3',5'-bis(diphosphate) + Orthophosphate (R03409, EC 3.6.1.11, 3.6.1.40). Catalysed by exopolyphosphatase / guanosine-5'-triphosphate,3'-diphosphate pyrophosphatase: AYR52_00010, AYR52_00020.
Guanosine 3',5'-bis(diphosphate) <=> GDP. Guanosine 3',5'-bis(diphosphate) + H2O <=> GDP + Diphosphate (R00336, EC 3.1.7.2). Catalysed by GTP diphosphokinase / guanosine-3',5'-bis(diphosphate) 3'-diphosphatase: AYR52_04750.
GTP => dGTP. GTP + Formate <=> dGTP + CO2 + H2O (R11633, EC 1.1.98.6). Catalysed by ribonucleoside-triphosphate reductase (formate): AYR52_10055.
ITP => IMP. ITP + H2O <=> IMP + Diphosphate (R00720, EC 3.6.1.66). Catalysed by XTP/dITP diphosphohydrolase: AYR52_02380.
ADP-ribose => D-Ribose 5-phosphate. ADP-ribose + H2O <=> AMP + D-Ribose 5-phosphate (R01054, EC 3.6.1.13, 3.6.1.-). Catalysed by ADP-ribose diphosphatase: AYR52_05345, AYR52_08905.
alpha-D-Ribose 1-phosphate <=> D-Ribose 5-phosphate (R01057, EC 5.4.2.2). Catalysed by phosphoglucomutase: AYR52_06680.
XTP => Xanthosine 5'-phosphate. XTP + H2O <=> Xanthosine 5'-phosphate + Diphosphate (R02720, EC 3.6.1.66). Catalysed by XTP/dITP diphosphohydrolase: AYR52_02380.
dITP => 2'-Deoxyinosine 5'-phosphate. dITP + H2O <=> 2'-Deoxyinosine 5'-phosphate + Diphosphate (R03531, EC 3.6.1.66). Catalysed by XTP/dITP diphosphohydrolase: AYR52_02380.
2',3'-Cyclic AMP => 3'-AMP. 2',3'-Cyclic AMP + H2O <=> 3'-AMP (R03537, EC 3.1.4.16). Catalysed by 2',3'-cyclic-nucleotide 2'-phosphodiesterase / 3'-nucleotidase: AYR52_03605; 2',3'-cyclic-nucleotide 2'-phosphodiesterase: AYR52_02195.
3'-AMP => Adenosine. 3'-AMP + H2O <=> Adenosine + Orthophosphate (R01562, EC 3.1.3.6). Catalysed by 2',3'-cyclic-nucleotide 2'-phosphodiesterase / 3'-nucleotidase: AYR52_03605.
2',3'-Cyclic GMP => Guanosine 3'-phosphate. 2',3'-Cyclic GMP + H2O <=> Guanosine 3'-phosphate (R05135, EC 3.1.4.16). Catalysed by 2',3'-cyclic-nucleotide 2'-phosphodiesterase / 3'-nucleotidase: AYR52_03605; 2',3'-cyclic-nucleotide 2'-phosphodiesterase: AYR52_02195.
Guanosine 3'-phosphate => Guanosine. Guanosine 3'-phosphate + H2O <=> Guanosine + Orthophosphate (R02148, EC 3.1.3.6). Catalysed by 2',3'-cyclic-nucleotide 2'-phosphodiesterase / 3'-nucleotidase: AYR52_03605.

This pathway is Purine metabolism - Loigolactobacillus backii.
KEGG pathway lbt00230
Class: Metabolism > Nucleotide metabolism

Modules complete in this genome
PRPP biosynthesis, ribose-5P => PRPP (M00005)
